AGORA2 Peptoniphilus duerdenii ATCC BAA 1640: Transport, extracellular
Organism: Peptoniphilus duerdenii ATCC BAA 1640
94 reactions and 67 genes.
Reactions are grouped by the subsystem they have in other AGORA2 strains.

1. 2-Demethylmenaquinone 8 uptake via ABC transporter
   2-Demethylmenaquinone 8 [extracellular] + ATP [cytoplasm] + H2O [cytoplasm] => 2-Demethylmenaquinone 8 [cytoplasm] + ADP [cytoplasm] + H+ [cytoplasm] + phosphate [cytoplasm]

2. acetate transporter
   Acetate [extracellular] <=> Acetate [cytoplasm]

3. Adenosylcobalamin transport via ABC system
   Adenosylcobalamin [extracellular] + ATP [cytoplasm] + H2O [cytoplasm] => Adenosylcobalamin [cytoplasm] + ADP [cytoplasm] + H+ [cytoplasm] + phosphate [cytoplasm]
   Genes: unknown genes and HMPREF9225_RS05515
   MetaNetX MNXR79875

4. L-alanyl-L-aspartate transport via ABC system
   L-alanyl-L-aspartate [extracellular] + ATP [cytoplasm] + H2O [cytoplasm] => ADP [cytoplasm] + L-alanyl-L-aspartate [cytoplasm] + H+ [cytoplasm] + phosphate [cytoplasm]
   Genes: HMPREF9225_RS08825 or HMPREF9225_RS04745 or HMPREF9225_RS04175 or HMPREF9225_RS01530 or HMPREF9225_RS00630 or HMPREF9225_RS08835 or HMPREF9225_RS04735 or HMPREF9225_RS04180 or HMPREF9225_RS01525 or HMPREF9225_RS04750 or HMPREF9225_RS00635 or HMPREF9225_RS08830 or HMPREF9225_RS04195 or HMPREF9225_RS01510 or HMPREF9225_RS08820 or HMPREF9225_RS04730 or HMPREF9225_RS00495 or HMPREF9225_RS09080 or HMPREF9225_RS00650
   MetaNetX MNXR66728

5. L-alanyl-L-glutamine transport via ABC system
   L-alanyl-L-glutamine [extracellular] + ATP [cytoplasm] + H2O [cytoplasm] => ADP [cytoplasm] + L-alanyl-L-glutamine [cytoplasm] + H+ [cytoplasm] + phosphate [cytoplasm]
   Genes: HMPREF9225_RS04745 or HMPREF9225_RS08825 or HMPREF9225_RS04175 or HMPREF9225_RS01530 or HMPREF9225_RS00630 or HMPREF9225_RS08835 or HMPREF9225_RS04735 or HMPREF9225_RS04180 or HMPREF9225_RS04750 or HMPREF9225_RS01525 or HMPREF9225_RS08830 or HMPREF9225_RS00635 or HMPREF9225_RS04195 or HMPREF9225_RS01510 or HMPREF9225_RS08820 or HMPREF9225_RS04730 or HMPREF9225_RS00495 or HMPREF9225_RS09080 or HMPREF9225_RS00650
   MetaNetX MNXR66733

6. L-alanyl-L-glutamate transport via ABC system
   L-alanyl-L-glutamate [extracellular] + ATP [cytoplasm] + H2O [cytoplasm] => ADP [cytoplasm] + L-alanyl-L-glutamate [cytoplasm] + H+ [cytoplasm] + phosphate [cytoplasm]
   Genes: HMPREF9225_RS04745 or HMPREF9225_RS08825 or HMPREF9225_RS04175 or HMPREF9225_RS01530 or HMPREF9225_RS00630 or HMPREF9225_RS04735 or HMPREF9225_RS08835 or HMPREF9225_RS04180 or HMPREF9225_RS00635 or HMPREF9225_RS08830 or HMPREF9225_RS01525 or HMPREF9225_RS04750 or HMPREF9225_RS04195 or HMPREF9225_RS01510 or HMPREF9225_RS00650 or HMPREF9225_RS04730 or HMPREF9225_RS00495 or HMPREF9225_RS09080 or HMPREF9225_RS08820
   MetaNetX MNXR27782

7. L-alanylglycine transport via ABC system
   L-alanylglycine [extracellular] + ATP [cytoplasm] + H2O [cytoplasm] => ADP [cytoplasm] + L-alanylglycine [cytoplasm] + H+ [cytoplasm] + phosphate [cytoplasm]
   Genes: HMPREF9225_RS00630 or HMPREF9225_RS01530 or HMPREF9225_RS08825 or HMPREF9225_RS04175 or HMPREF9225_RS04745 or HMPREF9225_RS04735 or HMPREF9225_RS08835 or HMPREF9225_RS04180 or HMPREF9225_RS08830 or HMPREF9225_RS00635 or HMPREF9225_RS04750 or HMPREF9225_RS01525 or HMPREF9225_RS01510 or HMPREF9225_RS04195 or HMPREF9225_RS04730 or HMPREF9225_RS09080 or HMPREF9225_RS00495 or HMPREF9225_RS00650 or HMPREF9225_RS08820
   MetaNetX MNXR66734

8. L-alanyl-L-histidine transport via ABC system
   L-alanyl-L-histidine [extracellular] + ATP [cytoplasm] + H2O [cytoplasm] => ADP [cytoplasm] + L-alanyl-L-histidine [cytoplasm] + H+ [cytoplasm] + phosphate [cytoplasm]
   Genes: HMPREF9225_RS00630 or HMPREF9225_RS01530 or HMPREF9225_RS08825 or HMPREF9225_RS04745 or HMPREF9225_RS04175 or HMPREF9225_RS08835 or HMPREF9225_RS04735 or HMPREF9225_RS00635 or HMPREF9225_RS08830 or HMPREF9225_RS01525 or HMPREF9225_RS04750 or HMPREF9225_RS04180 or HMPREF9225_RS01510 or HMPREF9225_RS04195 or HMPREF9225_RS08820 or HMPREF9225_RS09080 or HMPREF9225_RS00495 or HMPREF9225_RS04730 or HMPREF9225_RS00650
   MetaNetX MNXR66735

9. L-alanyl-L-leucine transport via ABC system
   L-alanyl-L-leucine [extracellular] + ATP [cytoplasm] + H2O [cytoplasm] => ADP [cytoplasm] + L-alanyl-L-leucine [cytoplasm] + H+ [cytoplasm] + phosphate [cytoplasm]
   Genes: HMPREF9225_RS00630 or HMPREF9225_RS04175 or HMPREF9225_RS08825 or HMPREF9225_RS04745 or HMPREF9225_RS01530 or HMPREF9225_RS04735 or HMPREF9225_RS08835 or HMPREF9225_RS04180 or HMPREF9225_RS08830 or HMPREF9225_RS00635 or HMPREF9225_RS04750 or HMPREF9225_RS01525 or HMPREF9225_RS01510 or HMPREF9225_RS04195 or HMPREF9225_RS00650 or HMPREF9225_RS09080 or HMPREF9225_RS00495 or HMPREF9225_RS04730 or HMPREF9225_RS08820
   MetaNetX MNXR66736

10. L-alanyl-L-threonine transport via ABC system
   L-alanyl-L-threonine [extracellular] + ATP [cytoplasm] + H2O [cytoplasm] => ADP [cytoplasm] + L-alanyl-L-threonine [cytoplasm] + H+ [cytoplasm] + phosphate [cytoplasm]
   Genes: HMPREF9225_RS01530 or HMPREF9225_RS08825 or HMPREF9225_RS04175 or HMPREF9225_RS04745 or HMPREF9225_RS00630 or HMPREF9225_RS08835 or HMPREF9225_RS04735 or HMPREF9225_RS01525 or HMPREF9225_RS04750 or HMPREF9225_RS00635 or HMPREF9225_RS08830 or HMPREF9225_RS04180 or HMPREF9225_RS04195 or HMPREF9225_RS01510 or HMPREF9225_RS04730 or HMPREF9225_RS09080 or HMPREF9225_RS00495 or HMPREF9225_RS00650 or HMPREF9225_RS08820
   MetaNetX MNXR79909

11. L arginine transport in via proton symport
   L-arginine [extracellular] + H+ [extracellular] => L-arginine [cytoplasm] + H+ [cytoplasm]
   MetaNetX MNXR786

12. Butyrate Transport via Proton Symport, Reversible
   Butyrate [extracellular] + H+ [extracellular] <=> Butyrate [cytoplasm] + H+ [cytoplasm]
   MetaNetX MNXR96353

13. Calcium transport via proton antiport, irreversible
   calcium(2+) [extracellular] + H+ [cytoplasm] => calcium(2+) [cytoplasm] + H+ [extracellular]
   MetaNetX MNXR1036

14. Cob(1)alamin transport via ABC system, EC 3.6.3.33
   ATP [cytoplasm] + Cob(I)alamin [extracellular] + H2O [cytoplasm] => ADP [cytoplasm] + Cob(I)alamin [cytoplasm] + H+ [cytoplasm] + phosphate [cytoplasm]
   Genes: HMPREF9225_RS05515 and unknown genes
   MetaNetX MNXR81871

15. Cob(II)alamin transport via ABC system
   ATP [cytoplasm] + Cob(II)alamin [extracellular] + H2O [cytoplasm] => ADP [cytoplasm] + Cob(II)alamin [cytoplasm] + H+ [cytoplasm] + phosphate [cytoplasm]
   Genes: HMPREF9225_RS05515 and unknown genes
   MetaNetX MNXR79901

16. cadmium transport out via ABC system, EC 3.6.3.3, 3.6.3.46
   ATP [cytoplasm] + Cadmium [cytoplasm] + H2O [cytoplasm] => ADP [cytoplasm] + Cadmium [extracellular] + H+ [cytoplasm] + phosphate [cytoplasm]
   Genes: HMPREF9225_RS08970 or HMPREF9225_RS05280 or HMPREF9225_RS05705
   MetaNetX MNXR19981

17. L-cysteinylglycine transport via ABC system
   ATP [cytoplasm] + L-cysteinylglycine [extracellular] + H2O [cytoplasm] => ADP [cytoplasm] + L-cysteinylglycine [cytoplasm] + H+ [cytoplasm] + phosphate [cytoplasm]
   Genes: HMPREF9225_RS01530 or HMPREF9225_RS08825 or HMPREF9225_RS04175 or HMPREF9225_RS04745 or HMPREF9225_RS00630 or HMPREF9225_RS08835 or HMPREF9225_RS04735 or HMPREF9225_RS00635 or HMPREF9225_RS08830 or HMPREF9225_RS01525 or HMPREF9225_RS04750 or HMPREF9225_RS04180 or HMPREF9225_RS04195 or HMPREF9225_RS01510 or HMPREF9225_RS08820 or HMPREF9225_RS00650 or HMPREF9225_RS09080 or HMPREF9225_RS00495 or HMPREF9225_RS04730
   MetaNetX MNXR1130

18. CO2 Transporter via Diffusion
   CO2 [extracellular] <=> CO2 [cytoplasm]
   MetaNetX MNXR96810

19. cobalt transport in/out via permease (no H+)
   Co2+ [cytoplasm] <=> Co2+ [extracellular]
   Genes: HMPREF9225_RS00240
   MetaNetX MNXR82021

20. chromate transport out via proton antiport
   chromate [cytoplasm] + H+ [extracellular] <=> chromate [extracellular] + H+ [cytoplasm]
   Genes: HMPREF9225_RS01685 or HMPREF9225_RS01680
   MetaNetX MNXR79905

21. cytosine transport inout via proton symporter
   cytosine [extracellular] + H+ [extracellular] <=> cytosine [cytoplasm] + H+ [cytoplasm]
   Genes: HMPREF9225_RS09555 and unknown gene
   MetaNetX MNXR1308

22. M-diaminopimelic acid ABC transport
   meso-2,6-Diaminoheptanedioate [extracellular] + ATP [cytoplasm] + H2O [cytoplasm] => meso-2,6-Diaminoheptanedioate [cytoplasm] + ADP [cytoplasm] + H+ [cytoplasm] + phosphate [cytoplasm]
   MetaNetX MNXR1433

23. 2-dehydro-3-deoxy-D-gluconate transport via proton symport, reversible
   2-Dehydro-3-deoxy-D-gluconate [extracellular] + H+ [extracellular] <=> 2-Dehydro-3-deoxy-D-gluconate [cytoplasm] + H+ [cytoplasm]
   Genes: HMPREF9225_RS04000
   MetaNetX MNXR1483

24. Gemcitabine (2,2-difluorodeoxycytidine) Purine nucleoside ABC transporter
   ATP [cytoplasm] + Gemcitabine [extracellular] + H2O [cytoplasm] => ADP [cytoplasm] + Gemcitabine [cytoplasm] + H+ [cytoplasm] + phosphate [cytoplasm]

25. 2,2-Difluorodeoxyuridine export
   2,2-Difluorodeoxyuridine [cytoplasm] => 2,2-Difluorodeoxyuridine [extracellular]

26. Deoxyribose transport via ABC system
   ATP [cytoplasm] + 2-deoxy-D-ribose [extracellular] + H2O [cytoplasm] => ADP [cytoplasm] + 2-deoxy-D-ribose [cytoplasm] + H+ [cytoplasm] + phosphate [cytoplasm]
   Genes: unknown genes and HMPREF9225_RS03740 and unknown gene
   MetaNetX MNXR53371

27. iron (II) transport via ABC system
   ATP [cytoplasm] + Fe2+ [extracellular] + H2O [cytoplasm] => ADP [cytoplasm] + Fe2+ [cytoplasm] + H+ [cytoplasm] + phosphate [cytoplasm]
   Genes: HMPREF9225_RS02790 or HMPREF9225_RS03120
   MetaNetX MNXR2211

28. iron (III) transport via ABC system, EC 3.6.3.30
   ATP [cytoplasm] + Fe3+ [extracellular] + H2O [cytoplasm] => ADP [cytoplasm] + Fe3+ [cytoplasm] + H+ [cytoplasm] + phosphate [cytoplasm]
   MetaNetX MNXR2227

29. Folate Transport via Proton Symport
   Folate [extracellular] + H+ [extracellular] <=> Folate [cytoplasm] + H+ [cytoplasm]
   MetaNetX MNXR99612

30. formate transport via diffusion
   Formate [extracellular] <=> Formate [cytoplasm]

31. Glutarate transport via proton symport, reversible
   Glutarate [extracellular] + H+ [extracellular] <=> Glutarate [cytoplasm] + H+ [cytoplasm]

32. L-glutamate transport via proton symport, reversible
   L-glutamate [extracellular] + H+ [extracellular] <=> L-glutamate [cytoplasm] + H+ [cytoplasm]
   Genes: HMPREF9225_RS03350 or HMPREF9225_RS03485 or HMPREF9225_RS04320
   MetaNetX MNXR31615

33. Na+/glutamate symport (reversible)
   L-glutamate [extracellular] + Sodium [extracellular] <=> L-glutamate [cytoplasm] + Sodium [cytoplasm]
   MetaNetX MNXR31616

34. Glycyl-L-asparagine transport via ABC system
   ATP [cytoplasm] + Glycyl-L-asparagine [extracellular] + H2O [cytoplasm] => ADP [cytoplasm] + Glycyl-L-asparagine [cytoplasm] + H+ [cytoplasm] + phosphate [cytoplasm]
   Genes: HMPREF9225_RS00630 or HMPREF9225_RS08825 or HMPREF9225_RS04175 or HMPREF9225_RS04745 or HMPREF9225_RS01530 or HMPREF9225_RS04735 or HMPREF9225_RS08835 or HMPREF9225_RS04180 or HMPREF9225_RS01525 or HMPREF9225_RS04750 or HMPREF9225_RS00635 or HMPREF9225_RS08830 or HMPREF9225_RS04195 or HMPREF9225_RS01510 or HMPREF9225_RS08820 or HMPREF9225_RS00650 or HMPREF9225_RS04730 or HMPREF9225_RS00495 or HMPREF9225_RS09080
   MetaNetX MNXR66738

35. Glycyl-L-aspartate transport via ABC system
   ATP [cytoplasm] + Glycyl-L-aspartate [extracellular] + H2O [cytoplasm] => ADP [cytoplasm] + Glycyl-L-aspartate [cytoplasm] + H+ [cytoplasm] + phosphate [cytoplasm]
   Genes: HMPREF9225_RS04175 or HMPREF9225_RS08825 or HMPREF9225_RS04745 or HMPREF9225_RS01530 or HMPREF9225_RS00630 or HMPREF9225_RS08835 or HMPREF9225_RS04735 or HMPREF9225_RS04180 or HMPREF9225_RS04750 or HMPREF9225_RS01525 or HMPREF9225_RS08830 or HMPREF9225_RS00635 or HMPREF9225_RS01510 or HMPREF9225_RS04195 or HMPREF9225_RS08820 or HMPREF9225_RS09080 or HMPREF9225_RS00495 or HMPREF9225_RS04730 or HMPREF9225_RS00650
   MetaNetX MNXR66732

36. Gly-Cys ABC transporter
   ATP [cytoplasm] + Gly-Cys [extracellular] + H2O [cytoplasm] => ADP [cytoplasm] + Gly-Cys [cytoplasm] + H+ [cytoplasm] + phosphate [cytoplasm]
   Genes: HMPREF9225_RS08825 or HMPREF9225_RS04175 or HMPREF9225_RS04745 or HMPREF9225_RS01530 or HMPREF9225_RS00630 or HMPREF9225_RS08835 or HMPREF9225_RS04735 or HMPREF9225_RS00635 or HMPREF9225_RS08830 or HMPREF9225_RS01525 or HMPREF9225_RS04750 or HMPREF9225_RS04180 or HMPREF9225_RS01510 or HMPREF9225_RS04195 or HMPREF9225_RS08820 or HMPREF9225_RS04730 or HMPREF9225_RS00495 or HMPREF9225_RS09080 or HMPREF9225_RS00650
   MetaNetX MNXR29608

37. Glycyl-L-glutamine transport via ABC system
   ATP [cytoplasm] + Glycyl-L-glutamine [extracellular] + H2O [cytoplasm] => ADP [cytoplasm] + Glycyl-L-glutamine [cytoplasm] + H+ [cytoplasm] + phosphate [cytoplasm]
   Genes: HMPREF9225_RS00630 or HMPREF9225_RS04175 or HMPREF9225_RS08825 or HMPREF9225_RS04745 or HMPREF9225_RS01530 or HMPREF9225_RS04735 or HMPREF9225_RS08835 or HMPREF9225_RS04180 or HMPREF9225_RS08830 or HMPREF9225_RS00635 or HMPREF9225_RS04750 or HMPREF9225_RS01525 or HMPREF9225_RS01510 or HMPREF9225_RS04195 or HMPREF9225_RS08820 or HMPREF9225_RS00650 or HMPREF9225_RS09080 or HMPREF9225_RS00495 or HMPREF9225_RS04730
   MetaNetX MNXR66739

38. Glycyl-L-glutamate transport via ABC system
   ATP [cytoplasm] + Glycyl-L-glutamate [extracellular] + H2O [cytoplasm] => ADP [cytoplasm] + Glycyl-L-glutamate [cytoplasm] + H+ [cytoplasm] + phosphate [cytoplasm]
   Genes: HMPREF9225_RS00630 or HMPREF9225_RS01530 or HMPREF9225_RS08825 or HMPREF9225_RS04745 or HMPREF9225_RS04175 or HMPREF9225_RS04735 or HMPREF9225_RS08835 or HMPREF9225_RS01525 or HMPREF9225_RS04750 or HMPREF9225_RS08830 or HMPREF9225_RS00635 or HMPREF9225_RS04180 or HMPREF9225_RS04195 or HMPREF9225_RS01510 or HMPREF9225_RS00650 or HMPREF9225_RS00495 or HMPREF9225_RS09080 or HMPREF9225_RS04730 or HMPREF9225_RS08820
   MetaNetX MNXR66729

39. Transport of Glycylleucine by the Apical Pept1 Amino Acid Transporters
   Glycylleucine [extracellular] + H+ [extracellular] => Glycylleucine [cytoplasm] + H+ [cytoplasm]
   Genes: HMPREF9225_RS08825 or HMPREF9225_RS04175 or HMPREF9225_RS04745 or HMPREF9225_RS01530 or HMPREF9225_RS00630 or HMPREF9225_RS04735 or HMPREF9225_RS08835 or HMPREF9225_RS04180 or HMPREF9225_RS00635 or HMPREF9225_RS08830 or HMPREF9225_RS01525 or HMPREF9225_RS04750 or HMPREF9225_RS01510 or HMPREF9225_RS04195 or HMPREF9225_RS08820 or HMPREF9225_RS09080 or HMPREF9225_RS00495 or HMPREF9225_RS04730 or HMPREF9225_RS00650
   MetaNetX MNXR100350

40. Glycyl-L-methionine transport via ABC system
   ATP [cytoplasm] + Glycyl-L-methionine [extracellular] + H2O [cytoplasm] => ADP [cytoplasm] + Glycyl-L-methionine [cytoplasm] + H+ [cytoplasm] + phosphate [cytoplasm]
   Genes: HMPREF9225_RS00630 or HMPREF9225_RS04175 or HMPREF9225_RS08825 or HMPREF9225_RS04745 or HMPREF9225_RS01530 or HMPREF9225_RS08835 or HMPREF9225_RS04735 or HMPREF9225_RS04180 or HMPREF9225_RS00635 or HMPREF9225_RS08830 or HMPREF9225_RS04750 or HMPREF9225_RS01525 or HMPREF9225_RS01510 or HMPREF9225_RS04195 or HMPREF9225_RS08820 or HMPREF9225_RS00495 or HMPREF9225_RS09080 or HMPREF9225_RS04730 or HMPREF9225_RS00650
   MetaNetX MNXR66730

41. Glycyl-L-phenylalanine transport via ABC system
   ATP [cytoplasm] + Glycylphenylalanine [extracellular] + H2O [cytoplasm] => ADP [cytoplasm] + Glycylphenylalanine [cytoplasm] + H+ [cytoplasm] + phosphate [cytoplasm]
   Genes: HMPREF9225_RS00630 or HMPREF9225_RS01530 or HMPREF9225_RS08825 or HMPREF9225_RS04175 or HMPREF9225_RS04745 or HMPREF9225_RS04735 or HMPREF9225_RS08835 or HMPREF9225_RS04750 or HMPREF9225_RS01525 or HMPREF9225_RS00635 or HMPREF9225_RS08830 or HMPREF9225_RS04180 or HMPREF9225_RS04195 or HMPREF9225_RS01510 or HMPREF9225_RS00650 or HMPREF9225_RS04730 or HMPREF9225_RS09080 or HMPREF9225_RS00495 or HMPREF9225_RS08820
   MetaNetX MNXR29610

42. Glycyl-L-proline transport via ABC system
   ATP [cytoplasm] + Glycylproline [extracellular] + H2O [cytoplasm] => ADP [cytoplasm] + Glycylproline [cytoplasm] + H+ [cytoplasm] + phosphate [cytoplasm]
   Genes: HMPREF9225_RS04175 or HMPREF9225_RS08825 or HMPREF9225_RS04745 or HMPREF9225_RS01530 or HMPREF9225_RS00630 or HMPREF9225_RS08835 or HMPREF9225_RS04735 or HMPREF9225_RS04180 or HMPREF9225_RS08830 or HMPREF9225_RS00635 or HMPREF9225_RS01525 or HMPREF9225_RS04750 or HMPREF9225_RS04195 or HMPREF9225_RS01510 or HMPREF9225_RS00650 or HMPREF9225_RS04730 or HMPREF9225_RS09080 or HMPREF9225_RS00495 or HMPREF9225_RS08820
   MetaNetX MNXR27780

43. Glycyl-L-tyrosine transport via ABC system
   ATP [cytoplasm] + Glycyl-L-tyrosine [extracellular] + H2O [cytoplasm] => ADP [cytoplasm] + Glycyl-L-tyrosine [cytoplasm] + H+ [cytoplasm] + phosphate [cytoplasm]
   Genes: HMPREF9225_RS00630 or HMPREF9225_RS04175 or HMPREF9225_RS08825 or HMPREF9225_RS04745 or HMPREF9225_RS01530 or HMPREF9225_RS08835 or HMPREF9225_RS04735 or HMPREF9225_RS00635 or HMPREF9225_RS08830 or HMPREF9225_RS01525 or HMPREF9225_RS04750 or HMPREF9225_RS04180 or HMPREF9225_RS04195 or HMPREF9225_RS01510 or HMPREF9225_RS08820 or HMPREF9225_RS00650 or HMPREF9225_RS04730 or HMPREF9225_RS09080 or HMPREF9225_RS00495
   MetaNetX MNXR29611

44. glycine reversible transport via sodium symport
   Glycine [extracellular] + Sodium [extracellular] <=> Glycine [cytoplasm] + Sodium [cytoplasm]
   Genes: HMPREF9225_RS01670
   MetaNetX MNXR2779

45. H2O Transport via Diffusion
   H2O [extracellular] <=> H2O [cytoplasm]
   MetaNetX MNXR98641

46. Heme transport via ABC system, EC 3.6.3.41
   ATP [cytoplasm] + H2O [cytoplasm] + Protoheme [extracellular] => ADP [cytoplasm] + H+ [cytoplasm] + Protoheme [cytoplasm] + phosphate [cytoplasm]
   MetaNetX MNXR76153

47. Mercury (Hg+2) ABC transporter
   ATP [cytoplasm] + H2O [cytoplasm] + Hg2+ [cytoplasm] => ADP [cytoplasm] + H+ [cytoplasm] + Hg2+ [extracellular] + phosphate [cytoplasm]
   Genes: HMPREF9225_RS05280 or HMPREF9225_RS08970 or HMPREF9225_RS05705
   MetaNetX MNXR2956

48. Hypoxanthine Transport
   Hypoxanthine [extracellular] <=> Hypoxanthine [cytoplasm]
   Genes: HMPREF9225_RS06765
   MetaNetX MNXR100749

49. L-isoleucine reversible transport via proton symport
   H+ [extracellular] + L-isoleucine [extracellular] <=> H+ [cytoplasm] + L-isoleucine [cytoplasm]
   Genes: HMPREF9225_RS04700 or HMPREF9225_RS06790
   MetaNetX MNXR3095

50. L-leucine reversible transport via proton symport
   H+ [extracellular] + L-leucine [extracellular] <=> H+ [cytoplasm] + L-leucine [cytoplasm]
   Genes: HMPREF9225_RS06790 or HMPREF9225_RS04700
   MetaNetX MNXR3223

51. L-lysine reversible transport via proton symport
   H+ [extracellular] + L-lysine [extracellular] <=> H+ [cytoplasm] + L-lysine [cytoplasm]
   MetaNetX MNXR3355

52. maltohexaose transport via ABC system
   ATP [cytoplasm] + H2O [cytoplasm] + Maltohexaose [extracellular] => ADP [cytoplasm] + H+ [cytoplasm] + Maltohexaose [cytoplasm] + phosphate [cytoplasm]
   Genes: HMPREF9225_RS01545
   MetaNetX MNXR55687

53. Maltotriose transport via ABC system, EC 3.6.3
   ATP [cytoplasm] + H2O [cytoplasm] + maltotriose [extracellular] => ADP [cytoplasm] + H+ [cytoplasm] + maltotriose [cytoplasm] + phosphate [cytoplasm]
   Genes: HMPREF9225_RS01545 and unknown genes
   MetaNetX MNXR55689

54. maltose transport via ABC system, EC 3.6.3.19
   ATP [cytoplasm] + H2O [cytoplasm] + Maltose [extracellular] => ADP [cytoplasm] + H+ [cytoplasm] + Maltose [cytoplasm] + phosphate [cytoplasm]
   Genes: unknown genes and HMPREF9225_RS01545
   MetaNetX MNXR3403

55. L-methionyl-L-alanine transport via ABC system
   ATP [cytoplasm] + H2O [cytoplasm] + L-methionyl-L-alanine [extracellular] => ADP [cytoplasm] + H+ [cytoplasm] + L-methionyl-L-alanine [cytoplasm] + phosphate [cytoplasm]
   Genes: HMPREF9225_RS00630 or HMPREF9225_RS04175 or HMPREF9225_RS08825 or HMPREF9225_RS04745 or HMPREF9225_RS01530 or HMPREF9225_RS08835 or HMPREF9225_RS04735 or HMPREF9225_RS04180 or HMPREF9225_RS04750 or HMPREF9225_RS01525 or HMPREF9225_RS08830 or HMPREF9225_RS00635 or HMPREF9225_RS01510 or HMPREF9225_RS04195 or HMPREF9225_RS08820 or HMPREF9225_RS04730 or HMPREF9225_RS00495 or HMPREF9225_RS09080 or HMPREF9225_RS00650
   MetaNetX MNXR79907

56. D-methionine transport via ABC system
   ATP [cytoplasm] + H2O [cytoplasm] + D-Methionine [extracellular] => ADP [cytoplasm] + H+ [cytoplasm] + D-Methionine [cytoplasm] + phosphate [cytoplasm]
   Genes: unknown gene and HMPREF9225_RS05225 and HMPREF9225_RS05220
   MetaNetX MNXR3489

57. L-methionine S-oxide transport via ABC system
   ATP [cytoplasm] + H2O [cytoplasm] + L-Methionine Sulfoxide [extracellular] => ADP [cytoplasm] + H+ [cytoplasm] + L-Methionine Sulfoxide [cytoplasm] + phosphate [cytoplasm]
   Genes: HMPREF9225_RS05220 and HMPREF9225_RS05225 and unknown gene
   MetaNetX MNXR3496

58. L-methionine R-oxide transport via ABC system
   ATP [cytoplasm] + H2O [cytoplasm] + L-methionine-R-sulfoxide [extracellular] => ADP [cytoplasm] + H+ [cytoplasm] + L-methionine-R-sulfoxide [cytoplasm] + phosphate [cytoplasm]
   Genes: HMPREF9225_RS05220 and HMPREF9225_RS05225 and unknown gene
   MetaNetX MNXR27805

59. L-methionine transport via ABC system
   ATP [cytoplasm] + H2O [cytoplasm] + L-methionine [extracellular] => ADP [cytoplasm] + H+ [cytoplasm] + L-methionine [cytoplasm] + phosphate [cytoplasm]
   Genes: HMPREF9225_RS05225 and unknown gene and HMPREF9225_RS05220
   MetaNetX MNXR3503

60. Menaquinone Secretion/ Uptake (Menaquinone 8)
   Menaquinone 8 [cytoplasm] <=> Menaquinone 8 [extracellular]

61. manganese transport in via proton symport
   H+ [extracellular] + Mn2+ [extracellular] => H+ [cytoplasm] + Mn2+ [cytoplasm]
   MetaNetX MNXR69476

62. Uptake of Nicotinic Acid
   Nicotinate [extracellular] => Nicotinate [cytoplasm]
   MetaNetX MNXR3743

63. Sodium Proton Antiporter (H:Na Is 1:1)
   H+ [extracellular] + Sodium [cytoplasm] <=> H+ [cytoplasm] + Sodium [extracellular]
   Genes: unknown gene and HMPREF9225_RS00110
   MetaNetX MNXR101803

64. Transport of Ammonium ion, EC 3.2.1.18
   Ammonium [extracellular] <=> Ammonium [cytoplasm]
   MetaNetX MNXR82602

65. nitrate transport via ABC system
   ATP [cytoplasm] + H2O [cytoplasm] + Nitrate [extracellular] => ADP [cytoplasm] + H+ [cytoplasm] + Nitrate [cytoplasm] + phosphate [cytoplasm]
   Genes: HMPREF9225_RS03410
   MetaNetX MNXR19979

66. O2 transport in via diffusion
   O2 [extracellular] => O2 [cytoplasm]

67. Octadecanoate transport via proton symport
   H+ [extracellular] + octadecanoate (n-C18:0) [extracellular] => H+ [cytoplasm] + octadecanoate (n-C18:0) [cytoplasm]
   MetaNetX MNXR3943

68. Lead (Pb+2) ABC transporter
   ATP [cytoplasm] + H2O [cytoplasm] + Lead [cytoplasm] => ADP [cytoplasm] + H+ [cytoplasm] + Lead [extracellular] + phosphate [cytoplasm]
   Genes: HMPREF9225_RS05280 or HMPREF9225_RS08970 or HMPREF9225_RS05705
   MetaNetX MNXR94339

69. phosphate transport via ABC system, EC 3.6.3.27
   ATP [cytoplasm] + H2O [cytoplasm] + phosphate [extracellular] => ADP [cytoplasm] + H+ [cytoplasm] + 2 phosphate [cytoplasm]
   Genes: HMPREF9225_RS09040 and HMPREF9225_RS09055 and HMPREF9225_RS09050 and HMPREF9225_RS09045
   MetaNetX MNXR4293

70. PIt6b irreversible
   H+ [extracellular] + phosphate [extracellular] => H+ [cytoplasm] + phosphate [cytoplasm]
   Genes: HMPREF9225_RS08260

71. PIt7ir
   3 Sodium [extracellular] + phosphate [extracellular] => 3 Sodium [cytoplasm] + phosphate [cytoplasm]
   Genes: HMPREF9225_RS04025

72. Transport of (R)-Pantothenate
   (R)-Pantothenate [extracellular] <=> (R)-Pantothenate [cytoplasm]
   MetaNetX MNXR103051

73. Diphosphate export via proton symport
   H+ [cytoplasm] + Diphosphate [cytoplasm] => H+ [extracellular] + Diphosphate [extracellular]
   Genes: HMPREF9225_RS08260
   MetaNetX MNXR29077

74. Putrescine-ABC transport, EC 3.6.3.31
   ATP [cytoplasm] + H2O [cytoplasm] + Putrescine [extracellular] => ADP [cytoplasm] + H+ [cytoplasm] + phosphate [cytoplasm] + Putrescine [cytoplasm]
   Genes: HMPREF9225_RS06865 and HMPREF9225_RS06860 and unknown genes and HMPREF9225_RS06855 and HMPREF9225_RS06870 and unknown gene
   MetaNetX MNXR29076

75. Ubiquinone-8 uptake via ABC transporter
   ATP [cytoplasm] + H2O [cytoplasm] + Ubiquinone-8 [extracellular] => ADP [cytoplasm] + H+ [cytoplasm] + phosphate [cytoplasm] + Ubiquinone-8 [cytoplasm]

76. riboflavin transport in via proton symport reversible
   H+ [extracellular] + Riboflavin [extracellular] <=> H+ [cytoplasm] + Riboflavin [cytoplasm]
   Genes: HMPREF9225_RS03550
   MetaNetX MNXR4624

77. L-serine reversible transport via proton symport
   H+ [extracellular] + L-serine [extracellular] <=> H+ [cytoplasm] + L-serine [cytoplasm]
   MetaNetX MNXR104352

78. Siroheme transport via ABC system
   ATP [cytoplasm] + H2O [cytoplasm] + Siroheme [extracellular] => ADP [cytoplasm] + H+ [cytoplasm] + phosphate [cytoplasm] + Siroheme [cytoplasm]

79. sulfate transport in via proton symport
   H+ [extracellular] + sulfate [extracellular] <=> H+ [cytoplasm] + sulfate [cytoplasm]
   MetaNetX MNXR4870

80. spermidine transport via ABC system, EC 3.6.3.31
   ATP [cytoplasm] + H2O [cytoplasm] + Spermidine [extracellular] => ADP [cytoplasm] + H+ [cytoplasm] + phosphate [cytoplasm] + Spermidine [cytoplasm]
   Genes: unknown gene and HMPREF9225_RS06855 and HMPREF9225_RS06870 and unknown gene and HMPREF9225_RS06860 and HMPREF9225_RS06865 and unknown gene
   MetaNetX MNXR29075

81. taurine transport via ABC system, EC 3.6.3.36
   ATP [cytoplasm] + H2O [cytoplasm] + Taurine [extracellular] => ADP [cytoplasm] + H+ [cytoplasm] + phosphate [cytoplasm] + Taurine [cytoplasm]
   Genes: HMPREF9225_RS03410
   MetaNetX MNXR4988

82. L-tryptophan reversible transport via proton symport
   H+ [extracellular] + L-tryptophan [extracellular] <=> H+ [cytoplasm] + L-tryptophan [cytoplasm]
   MetaNetX MNXR5145

83. uracil transport in via proton symport reversible
   H+ [extracellular] + uracil [extracellular] <=> H+ [cytoplasm] + uracil [cytoplasm]
   Genes: HMPREF9225_RS01660
   MetaNetX MNXR5294

84. L-valine reversible transport via proton symport
   H+ [extracellular] + L-valine [extracellular] <=> H+ [cytoplasm] + L-valine [cytoplasm]
   Genes: HMPREF9225_RS06790 or HMPREF9225_RS04700
   MetaNetX MNXR5323

85. zinc transport via ABC system, EC 3.6.3.5
   ATP [cytoplasm] + H2O [cytoplasm] + Zinc [extracellular] => ADP [cytoplasm] + H+ [cytoplasm] + phosphate [cytoplasm] + Zinc [cytoplasm]
   Genes: (HMPREF9225_RS03970 or HMPREF9225_RS08555) and (HMPREF9225_RS08550 or HMPREF9225_RS03975 or HMPREF9225_RS05520) and (HMPREF9225_RS08545 or HMPREF9225_RS03980)
   MetaNetX MNXR5385

86. Major Facilitator(MFS) TCDB:2.A.1.14.6
   Chloride [extracellular] <=> Chloride [cytoplasm]
   MetaNetX MNXR1218

87. Copper transport via ABC system, EC 3.6.3.4
   ATP [cytoplasm] + Cu2+ [extracellular] + H2O [cytoplasm] => ADP [cytoplasm] + Cu2+ [cytoplasm] + H+ [cytoplasm] + phosphate [cytoplasm]
   Genes: HMPREF9225_RS05705 or HMPREF9225_RS05280 or HMPREF9225_RS08970
   MetaNetX MNXR19990

88. Copper export via ATPase, EC 3.6.3, 3.6.3.4
   ATP [cytoplasm] + Cu2+ [cytoplasm] + H2O [cytoplasm] => ADP [cytoplasm] + Cu2+ [extracellular] + H+ [cytoplasm] + phosphate [cytoplasm]
   Genes: HMPREF9225_RS05705 or HMPREF9225_RS08970 or HMPREF9225_RS05280
   MetaNetX MNXR19990

89. potassium transport via uniport reversible (facilitated diffusion)
   potassium [extracellular] <=> potassium [cytoplasm]
   MetaNetX MNXR3189

90. potassium proton antiporter irreversible
   H+ [extracellular] + potassium [cytoplasm] => H+ [cytoplasm] + potassium [extracellular]
   Genes: HMPREF9225_RS04775 or HMPREF9225_RS03710 or HMPREF9225_RS03705 or HMPREF9225_RS03370 or HMPREF9225_RS04780

91. magnesium transport via ABC system, EC 3.6.3.2
   ATP [cytoplasm] + H2O [cytoplasm] + magnesium [extracellular] => ADP [cytoplasm] + H+ [cytoplasm] + magnesium [cytoplasm] + phosphate [cytoplasm]
   MetaNetX MNXR3513

92. magnesium transport in/out via permease (no H+)
   magnesium [cytoplasm] <=> magnesium [extracellular]
   Genes: HMPREF9225_RS00240
   MetaNetX MNXR3516

93. D-ribose transport out via ABC system
   ATP [cytoplasm] + H2O [cytoplasm] + D-ribose [cytoplasm] => ADP [cytoplasm] + H+ [cytoplasm] + phosphate [cytoplasm] + D-ribose [extracellular]
   Genes: unknown genes and HMPREF9225_RS03740
   MetaNetX MNXR69860

94. D-ribose transport via ABC system, EC 3.6.3.17
   ATP [cytoplasm] + H2O [cytoplasm] + D-ribose [extracellular] => ADP [cytoplasm] + H+ [cytoplasm] + phosphate [cytoplasm] + D-ribose [cytoplasm]
   Genes: HMPREF9225_RS03740 and unknown genes
   MetaNetX MNXR69860